RNA biosynthesis > RNA polymerase II-dependent transcription > transcription co-activation > MEDIATOR complex > tail module > component MED15
Zoysia japonica ssp. nagirizaki, MapMan bin assignment (PLAZA 5.0)

Identifier: 15.3.4.4.3.5
Parent bin: RNA biosynthesis > RNA polymerase II-dependent transcription > transcription co-activation > MEDIATOR complex > tail module

Genes assigned to this bin (1):
- Zjn_sc00057.1.g00730.1.am.mk
